16S rRNA modification in Vulgatibacter incomptus DSM 27710

Genome GCF_001263175.1 (Myxococcota); 11 of 16 orthologous groups present.

- RsmA, 16S rRNA A1518 and A1519 N6-dimethyltransferase RsmA/KsgA/DIM1 (COG0030; EC 2.1.1.182): AKJ08_RS10800 (WP_050726075.1, 279 aa)
- RsmB, 16S rRNA C967 or C1407 C5-methylase, RsmB/RsmF family (COG0144; EC 2.1.1.176): AKJ08_RS04875 (WP_240475437.1, 437 aa), AKJ08_RS15565 (WP_050726907.1, 444 aa)
- RsmD, 16S rRNA G966 N2-methylase RsmD (COG0742; EC 2.1.1.171): AKJ08_RS04285 (WP_050724933.1, 187 aa)
- RsmE, 16S rRNA U1498 N3-methylase RsmE (COG1385; EC 2.1.1.193): AKJ08_RS12380 (WP_050726348.1, 245 aa)
- RsmG, 16S rRNA G527 N7-methylase RsmG (COG0357; EC 2.1.1.170): AKJ08_RS19975 (WP_169788858.1, 219 aa)
- RmsH, 16S rRNA C1402 N4-methylase RsmH (COG0275; EC 2.1.1.199): AKJ08_RS11055 (WP_050726120.1, 303 aa)
- RsmI, 16S rRNA C1402 (ribose-2'-O) methylase RsmI (COG0313; EC 2.1.1.198): AKJ08_RS08160 (WP_050725611.1, 280 aa)
- RimM, 16S rRNA maturation factor RimM (COG0806): AKJ08_RS08185 (WP_050725615.1, 165 aa)
- RsuA, 16S rRNA U516 or 23S rRNA U2605 pseudouridylate synthase RsuA (COG1187; EC 5.4.99.19): AKJ08_RS04560 (WP_082342687.1, 441 aa)
- YbeY, 16S rRNA maturation RNase YbeY (COG0319): AKJ08_RS04840 (WP_240475435.1, 180 aa)
- RlmE, 16S rRNA U1369 methylase RlmE/FtsJ (COG0293): AKJ08_RS04980 (WP_050725051.1, 211 aa)
Not found in this genome: RsmC (COG2813), IMP4 (COG2136), Nop10 (COG2260), Tsr3 (COG2042), GAR1 (COG3277)
